Protoheme biosynthesis in Aspergillus homomorphus CBS 101889

Class: Porphyrin-containing compound metabolism. Proteins placed by automatic annotation (unreviewed entries).

Sub-pathway: protoheme from protoporphyrin-IX
Step 1 of 1: protoporphyrin ferrochelatase (EC 4.98.1.1). Genes: BO97DRAFT_399052 (A0A395HL81)
  heme b + 2 H(+) = protoporphyrin IX + Fe(2+) [RHEA:22584]
